Pathway: Glycine, serine and threonine metabolism - Phocaeicola dorei HS1_L_1_B_010
KEGG pathway bdo00260
Organism: Phocaeicola dorei HS1_L_1_B_010 (Prokaryotes > Bacteria > Bacteroidota > Phocaeicola)
Genes are placed on KEGG's reference pathway by orthology. The organism may not use every step.
Class: Metabolism > Amino acid metabolism

Serine biosynthesis, glycerate-3P => serine (module M00020, complete in this genome)
1. 3-Phospho-D-glycerate <=> 3-Phosphonooxypyruvate. 3-Phospho-D-glycerate + NAD+ <=> 3-Phosphonooxypyruvate + NADH + H+ (R01513, EC 1.1.1.95). Catalysed by D-3-phosphoglycerate dehydrogenase / 2-oxoglutarate reductase: EL88_09510.
2. 3-Phosphonooxypyruvate <=> O-Phospho-L-serine. O-Phospho-L-serine + 2-Oxoglutarate <=> 3-Phosphonooxypyruvate + L-Glutamate (R04173, EC 2.6.1.52). Catalysed by phosphoserine aminotransferase: EL88_09505.
3. O-Phospho-L-serine => L-Serine. O-Phospho-L-serine + H2O <=> L-Serine + Orthophosphate (R00582, EC 3.1.3.3). Catalysed by phosphoserine phosphatase: EL88_09085.

Glycine cleavage system (module M00621, complete in this genome)
1. Glycine + Lipoylprotein <=> [Protein]-S8-aminomethyldihydrolipoyllysine + CO2 (R03425, EC 1.4.4.2). Catalysed by glycine cleavage system P protein (glycine dehydrogenase): EL88_08150.
2. [Protein]-S8-aminomethyldihydrolipoyllysine + Tetrahydrofolate <=> Dihydrolipoylprotein + 5,10-Methylenetetrahydrofolate + Ammonia (R04125, EC 2.1.2.10). Catalysed by glycine cleavage system T protein (aminomethyltransferase): EL88_12125.
3. Dihydrolipoylprotein => Lipoylprotein. Dihydrolipoylprotein + NAD+ <=> Lipoylprotein + NADH + H+ (R03815, EC 1.8.1.4). Catalysed by dihydrolipoyl dehydrogenase: EL88_03190, EL88_24795.
4. From the substrate of step 2: Glycine + Tetrahydrofolate => Ammonia + 5,10-Methylenetetrahydrofolate. Glycine + Tetrahydrofolate + NAD+ <=> 5,10-Methylenetetrahydrofolate + Ammonia + CO2 + NADH + H+ (R01221, EC 1.4.1.27). Catalysed by glycine cleavage system P protein (glycine dehydrogenase): EL88_08150; dihydrolipoyl dehydrogenase: EL88_03190, EL88_24795; glycine cleavage system T protein (aminomethyltransferase): EL88_12125; glycine cleavage system H protein: EL88_01920.

Threonine biosynthesis, aspartate => homoserine => threonine (module M00018, partly present)
1. L-Aspartate => 4-Phospho-L-aspartate. ATP + L-Aspartate <=> ADP + 4-Phospho-L-aspartate (R00480, EC 2.7.2.4). Catalysed by aspartate kinase: EL88_09630, EL88_12920; bifunctional aspartokinase / homoserine dehydrogenase 1: EL88_03235.
2. 4-Phospho-L-aspartate => L-Aspartate 4-semialdehyde. L-Aspartate 4-semialdehyde + Orthophosphate + NADP+ <=> 4-Phospho-L-aspartate + NADPH + H+ (R02291, EC 1.2.1.11). Catalysed by aspartate-semialdehyde dehydrogenase: EL88_17150.
3. L-Aspartate 4-semialdehyde <=> L-Homoserine. L-Homoserine + NAD+ <=> L-Aspartate 4-semialdehyde + NADH + H+ (R01773, EC 1.1.1.3). Catalysed by bifunctional aspartokinase / homoserine dehydrogenase 1: EL88_03235. Alternatively: L-Homoserine + NADP+ <=> L-Aspartate 4-semialdehyde + NADPH + H+ (R01775, EC 1.1.1.3). Catalysed by bifunctional aspartokinase / homoserine dehydrogenase 1: EL88_03235.
4. L-Homoserine => O-Phospho-L-homoserine. Reaction R01771. No gene is listed for this step.
5. O-Phospho-L-homoserine => L-Threonine. O-Phospho-L-homoserine + H2O <=> L-Threonine + Orthophosphate (R01466, EC 4.2.3.1). Catalysed by threonine synthase: EL88_03245.

Further reactions
  Glycine <=> L-Serine. 5,10-Methylenetetrahydrofolate + Glycine + H2O <=> Tetrahydrofolate + L-Serine (R00945, EC 2.1.2.1). Catalysed by glycine hydroxymethyltransferase: glyA (EL88_10050).
  L-Serine => Pyruvate. L-Serine <=> Pyruvate + Ammonia (R00220, EC 4.3.1.17, 4.3.1.19). Catalysed by L-serine dehydratase: EL88_05260; threonine dehydratase: EL88_13090.
  L-Threonine <=> Glycine. L-Threonine <=> Glycine + Acetaldehyde (R00751, EC 4.1.2.48). Catalysed by threonine aldolase: EL88_19695.
  Glycine <=> L-2-Amino-3-oxobutanoic acid. Acetyl-CoA + Glycine <=> CoA + L-2-Amino-3-oxobutanoic acid (R00371, EC 2.3.1.29). Catalysed by glycine C-acetyltransferase: EL88_24080.
  Glycine <=> L-Allothreonine. L-Allothreonine <=> Glycine + Acetaldehyde (R06171, EC 4.1.2.48). Catalysed by threonine aldolase: EL88_19695.
  L-Allothreonine => L-2-Amino-3-oxobutanoic acid. L-Allothreonine + NADP+ <=> L-2-Amino-3-oxobutanoic acid + NADPH + H+ (R10851, EC 1.1.1.381). Catalysed by 3-hydroxy acid dehydrogenase / malonic semialdehyde reductase: EL88_05375.
  L-Threonine => 2-Oxobutanoate. L-Threonine <=> 2-Oxobutanoate + Ammonia (R00996, EC 4.3.1.19). Catalysed by threonine dehydratase: EL88_13090.
  L-Serine => Phosphatidylserine. CDP-diacylglycerol + L-Serine <=> CMP + Phosphatidylserine (R01800, EC 2.7.8.8). Catalysed by CDP-diacylglycerol---serine O-phosphatidyltransferase: EL88_18610.
  L-Serine => L-Tryptophan. L-Serine + Indoleglycerol phosphate <=> L-Tryptophan + D-Glyceraldehyde 3-phosphate + H2O (R02722, EC 4.2.1.20). Catalysed by tryptophan synthase alpha chain: EL88_15355; tryptophan synthase beta chain: EL88_15325; tryptophan synthase beta chain: EL88_05235.
  D-Glycerate <=> Hydroxypyruvate. D-Glycerate + NAD+ <=> Hydroxypyruvate + NADH + H+ (R01388, EC 1.1.1.29). Catalysed by glycerate dehydrogenase: EL88_13170.
  D-Glycerate => 2-Phospho-D-glycerate. D-Glycerate + ATP <=> 2-Phospho-D-glycerate + ADP (R08572, EC 2.7.1.165). Catalysed by glycerate 2-kinase: EL88_02955.
  2-Phospho-D-glycerate <=> 3-Phospho-D-glycerate (R01518, EC 5.4.2.11, 5.4.2.12). Catalysed by 2,3-bisphosphoglycerate-dependent phosphoglycerate mutase: gpmA (EL88_02835), gpmA (EL88_18550); 2,3-bisphosphoglycerate-independent phosphoglycerate mutase: EL88_01230; 2,3-bisphosphoglycerate-independent phosphoglycerate mutase: EL88_03240.

Modules complete in this genome
  Serine biosynthesis, glycerate-3P => serine (M00020)
  Glycine cleavage system (M00621)
